Organism: Metschnikowia bicuspidata var. bicuspidata NRRL YB-4993. Proteins placed by automatic annotation (unreviewed entries).

Sub-pathway: (R)-pantoate from 3-methyl-2-oxobutanoate
Step 1 of 2: 3-methyl-2-oxobutanoate hydroxymethyltransferase (EC 2.1.2.11). Genes: METBIDRAFT_79720 (A0A1A0H5G5)
  (6R)-5,10-methylene-5,6,7,8-tetrahydrofolate + 3-methyl-2-oxobutanoate + H2O = 2-dehydropantoate + (6S)-5,6,7,8-tetrahydrofolate [RHEA:11824]

Sub-pathway: (R)-pantothenate from (R)-pantoate and beta-alanine
Step 1 of 1: pantoate--beta-alanine ligase (AMP-forming) (EC 6.3.2.1). Genes: METBIDRAFT_11703 (A0A1A0HB84)
  (R)-pantoate + beta-alanine + ATP = (R)-pantothenate + AMP + diphosphate + H(+) [RHEA:10912]

Pathway: (R)-pantothenate biosynthesis (cofactor biosynthesis) in Metschnikowia bicuspidata var. bicuspidata NRRL YB-4993.
